Organism: Corynebacterium timonense. Proteins placed by automatic annotation (unreviewed entries).

Sub-pathway: (S)-tetrahydrodipicolinate from L-aspartate
Step 1 of 4: aspartate kinase (EC 2.7.2.4). Genes: SAMN04488539_2035 (A0A1H1TP66)
  L-aspartate + ATP = 4-phospho-L-aspartate + ADP [RHEA:23776]
Step 2 of 4: aspartate-semialdehyde dehydrogenase (EC 1.2.1.11). Genes: asd (SAMN04488539_2034, A0A1H1TPM9)
  L-aspartate 4-semialdehyde + phosphate + NADP(+) = 4-phospho-L-aspartate + NADPH + H(+) [RHEA:24284]
Step 3 of 4: 4-hydroxy-tetrahydrodipicolinate synthase (EC 4.3.3.7). Genes: dapA (SAMN04488539_0694, A0A1H1N639)
  L-aspartate 4-semialdehyde + pyruvate = (2S,4S)-4-hydroxy-2,3,4,5-tetrahydrodipicolinate + H2O + H(+) [RHEA:34171]
Step 4 of 4: 4-hydroxy-tetrahydrodipicolinate reductase (EC 1.17.1.8). Genes: dapB (SAMN04488539_0692, A0A1H1N655)
  (S)-2,3,4,5-tetrahydrodipicolinate + NADP(+) + H2O = (2S,4S)-4-hydroxy-2,3,4,5-tetrahydrodipicolinate + NADPH + H(+) [RHEA:35331]
  (S)-2,3,4,5-tetrahydrodipicolinate + NAD(+) + H2O = (2S,4S)-4-hydroxy-2,3,4,5-tetrahydrodipicolinate + NADH + H(+) [RHEA:35323]

Sub-pathway: LL-2,6-diaminopimelate from (S)-tetrahydrodipicolinate (succinylase route)
Step 1 of 3: 2,3,4,5-tetrahydropyridine-2,6-dicarboxylate N-succinyltransferase (EC 2.3.1.117). Genes: dapD (SAMN04488539_1252, A0A1H1QG87)
  (S)-2,3,4,5-tetrahydrodipicolinate + succinyl-CoA + H2O = (S)-2-succinylamino-6-oxoheptanedioate + CoA [RHEA:17325]

Sub-pathway: DL-2,6-diaminopimelate from LL-2,6-diaminopimelate
Step 1 of 1: diaminopimelate epimerase (EC 5.1.1.7). Genes: dapF (SAMN04488539_0721, A0A1H1N9V3)
  (2S,6S)-2,6-diaminopimelate = meso-2,6-diaminopimelate [RHEA:15393]

Sub-pathway: L-lysine from DL-2,6-diaminopimelate
Step 1 of 1: diaminopimelate decarboxylase (EC 4.1.1.20). Genes: lysA (SAMN04488539_1190, A0A1H1Q881)
  meso-2,6-diaminopimelate + H(+) = L-lysine + CO2 [RHEA:15101]

Pathway: L-lysine biosynthesis via DAP pathway (amino-acid biosynthesis) in Corynebacterium timonense.
